One subsystem of Minicystis-rosea (paromita98/RECONSTRUCTION-OF-GENOME-SCALE-METABOLIC-MODEL), a genome-scale metabolic model of Minicystis rosea: 26 reactions.

reaction | equation | compartment | EC | gene rule | PMID
3beta-Hydroxyandrost-5-en-17-one:NAD+ 3-oxidoreductase/delta5-delta-4 isomerase | NAD + DHA <=> H+ + NADH + Androstenedione | cytosol | 1.1.1.145 | - | -
3beta-Hydroxyandrost-5-en-17-one:NADP+ 3-oxidoreductase | NADP + DHA <=> H+ + NADPH + Androstenedione | cytosol | 1.1.1.145 | - | -
Pregnenolone:NAD+ 3-oxidoreductase | NAD + Pregnenolone <=> H+ + NADH + Progesterone | cytosol | 1.1.1.145 | - | -
5alpha-pregnane-3,20-dione:NADP+ 5-oxidoreductase | H+ + NADPH + Progesterone => NADP + 5alpha-Pregnane-3,20-dione | cytosol | 1.3.1.22, 1.3.1.4, 1.3.1.30 | - | -
Pregnenolone:NADP+ 3-oxidoreductase | NADP + Pregnenolone <=> H+ + NADPH + Progesterone | cytosol | 1.1.1.145 | - | -
Testosterone delta5-delat4-isomerase | H+ + NADH + Testosterone <=> NAD + Androstenediol | cytosol | 1.1.1.145 | - | -
Testosterone delta5-delat4-isomerase | H+ + NADPH + Testosterone <=> NADP + Androstenediol | cytosol | 1.1.1.145 | - | -
5alpha-cholestan-3-one:NADP+ delta4-oxidoreductase | H+ + NADPH + Cholestenone => NADP + 5alpha-Cholestan-3-one | cytosol | 1.3.1.22, 1.3.1.4, 1.3.1.30 | - | -
3-Oxo-delta5-steroid delta5-delat4-isomerase | 3-Oxo-delta5-steroid <=> 3-Oxo-delta4-steroid | cytosol | 5.3.3.1 | - | -
Cortisol delta5-delat4-isomerase | H+ + NADH + Cortisol <=> NAD + 11beta,17alpha,21-Trihydroxypregnenolone | cytosol | 1.1.1.145 | - | -
Cortisol delta5-delat4-isomerase | H+ + NADPH + Cortisol <=> NADP + 11beta,17alpha,21-Trihydroxypregnenolone | cytosol | 1.1.1.145 | - | -
4,5alpha-dihydrocortisone:NADP+ delta4-oxidoreductase | H+ + NADPH + Cortisone => NADP + 4,5alpha-Dihydrocortisone | cytosol | 1.3.1.22, 1.3.1.4, 1.3.1.30 | - | -
17alpha-Hydroxypregnenolone:NAD+ 3-oxidoreductase | NAD + 17alpha-Hydroxypregnenolone <=> H+ + NADH + 17alpha-Hydroxyprogesterone | cytosol | 1.1.1.145 | - | -
17alpha-Hydroxypregnenolone:NADP+ 3-oxidoreductase | NADP + 17alpha-Hydroxypregnenolone <=> H+ + NADPH + 17alpha-Hydroxyprogesterone | cytosol | 1.1.1.145 | - | -
21-Hydroxypregnenolone:NAD+ 3-oxidoreductase | NAD + 21-Hydroxypregnenolone <=> H+ + NADH + DOC | cytosol | 1.1.1.145 | - | -
21-Hydroxypregnenolone:NADP+ 3-oxidoreductase | NADP + 21-Hydroxypregnenolone <=> H+ + NADPH + DOC | cytosol | 1.1.1.145 | - | -
5alpha-Dihydrodeoxycorticosterone:NADP+ 5-oxidoreductase | H+ + NADPH + DOC => NADP + Allopregnane-21-ol-3,20-dione | cytosol | 1.3.1.22, 1.3.1.4, 1.3.1.30 | - | -
16alpha-Hydroxyandrost-4-ene-3,17-dione delta5-delat4-isomerase | H+ + NADH + 4-Androsten-16alpha-ol-3,17-dione <=> NAD + 16alpha-Hydroxydehydroepiandrosterone | cytosol | 1.1.1.145 | - | -
16alpha-Hydroxyandrost-4-ene-3,17-dione delta5-delat4-isomerase | H+ + NADPH + 4-Androsten-16alpha-ol-3,17-dione <=> NADP + 16alpha-Hydroxydehydroepiandrosterone | cytosol | 1.1.1.145 | - | -
11-Deoxycortisol delta5-delat4-isomerase | H+ + NADH + Cortodoxone <=> NAD + 17alpha,21-Dihydroxypregnenolone | cytosol | 1.1.1.145 | - | -
11-Deoxycortisol delta5-delat4-isomerase | H+ + NADPH + Cortodoxone <=> NADP + 17alpha,21-Dihydroxypregnenolone | cytosol | 1.1.1.145 | - | -
Delta5-3-ketosteroid isomerase | Campesterol <=> Campest-4-en-3beta-ol | cytosol | 5.3.3.1 | - | -
3beta-hydroxycholanate 3-dehydrogenase (NAD+) forming isoLCA | NAD + Isolithocholate <=> H+ + NADH + 3-Oxo-5beta-cholanate | cytosol | 1.1.1.391 | - | -
3beta-hydroxycholanate 3-dehydrogenase (NADP+) forming isoLCA | NADP + Isolithocholate <=> H+ + NADPH + 3-Oxo-5beta-cholanate | cytosol | 1.1.1.393 | - | -
3beta-hydroxycholanate 3-dehydrogenase (NAD+) forming isoDCA | NAD + 3beta,12alpha-dihydroxy-5beta-cholan-24-oate <=> H+ + NADH + (5beta,12alpha)-12-hydroxy-3-oxocholan-24-oate | cytosol | 1.1.1.391 | - | -
3beta-hydroxycholanate 3-dehydrogenase (NADP+) forming isoDCA | NADP + 3beta,12alpha-dihydroxy-5beta-cholan-24-oate <=> H+ + NADPH + (5beta,12alpha)-12-hydroxy-3-oxocholan-24-oate | cytosol | 1.1.1.393 | - | -

Subsystem: brassinolide biosynthesis II